Organism: Aureimonas pseudogalii. Proteins placed by automatic annotation (unreviewed entries).

Sub-pathway: 2,5-dioxopentanoate from D-glucarate
Step 2 of 2: 5-dehydro-4-deoxyglucarate dehydratase (EC 4.2.1.41). Genes: GGR04_003150 (A0A7W6H658)
  5-dehydro-4-deoxy-D-glucarate + H(+) = 2,5-dioxopentanoate + CO2 + H2O [RHEA:24608]

Pathway: D-glucarate degradation (carbohydrate acid metabolism) in Aureimonas pseudogalii.
